Organism: Natrinema gari JCM 14663. Proteins placed by automatic annotation (unreviewed entries).

Sub-pathway: FAD from FMN
Step 1 of 1: FAD synthase (EC 2.7.7.2). Genes: ribL (C486_11826, L9YXX0), ribL (C486_03484, L9ZA87)
  FMN + ATP + H(+) = FAD + diphosphate [RHEA:17237]

Pathway: FAD biosynthesis (cofactor biosynthesis) in Natrinema gari JCM 14663.
